Ligand: Shh
Organism: Rattus norvegicus
Protein name: Sonic hedgehog protein

Receptors in cell-cell communication lists:
Boc: listed by ConnectomeDB2025; inferred from the human pair; PMID 16647304, 17086203
Cdon (Cell adhesion molecule-related/down-regulated by oncogenes): listed by ConnectomeDB2025; inferred from the human pair; PMID 16647304, 17086203, 20519495
Gas1: listed by ConnectomeDB2025; inferred from the human pair; PMID 25535338
Gpc1 (Glypican-1): listed by ConnectomeDB2025; inferred from the human pair; PMID 23931997
Gpc5: listed by ConnectomeDB2025; inferred from the human pair; PMID 21339334
Gpc6: listed by ConnectomeDB2025; inferred from the human pair; PMID 28696225
Hhip: listed by ConnectomeDB2025; inferred from the human pair; PMID 10050855
Lrp2 (Low-density lipoprotein receptor-related protein 2): listed by ConnectomeDB2025; inferred from the human pair; PMID 22340494
Ptch1: listed by ConnectomeDB2025; inferred from the human pair; PMID 10050855, 9811851
Ptch2: listed by ConnectomeDB2025; inferred from the human pair; PMID 9811851